A KEGG organism pathway
Organism: Francisella halioticida (Prokaryotes > Bacteria > other Gammaproteobacteria > Francisella)
The steps and any description are KEGG's general ones. This genome's genes are matched to them by orthology.

[Genes]
  mfd (CDV26_07040): transcription-repair coupling factor [K03723; EC 5.6.2.4]
  CDV26_06085: excinuclease ABC subunit A [K03701]
  CDV26_03980: excinuclease ABC subunit B [K03702]
  CDV26_04525: excinuclease ABC subunit C [K03703]
  uvrD (CDV26_01195): DNA helicase II [K03657; EC 5.6.2.4]
  CDV26_04710: DNA helicase [K03657; EC 5.6.2.4]
  CDV26_10495: DNA polymerase I [K02335; EC 2.7.7.7]
  CDV26_05055: DNA ligase (NAD(+)) LigA [K01972; EC 6.5.1.2]

Name of this pathway: Nucleotide excision repair - Francisella halioticida
KEGG pathway fha03420
Class: Genetic Information Processing > Replication and repair
